Ether lipid metabolism - Ictalurus punctatus (channel catfish)
KEGG pathway ipu00565
Organism: Ictalurus punctatus (channel catfish) (Eukaryotes > Animals > Fishes > Siluriformes)
Genes are placed on KEGG's reference pathway by orthology. The organism may not use every step.
Class: Metabolism > Lipid metabolism

## Sulfoglycolipids biosynthesis, ceramide/1-alkyl-2-acylglycerol => sulfatide/seminolipid (module M00067, complete in this genome)
1. N-Acylsphingosine => Galactosylceramide. UDP-alpha-D-galactose + N-Acylsphingosine <=> UDP + Galactosylceramide (R01500, EC 2.4.1.47). Catalysed by ceramide galactosyltransferase: ugt8 (108260842).
2. Galactosylceramide => Sulfatide. 3'-Phosphoadenylyl sulfate + Galactosylceramide <=> Adenosine 3',5'-bisphosphate + Sulfatide (R04017, EC 2.8.2.11). Catalysed by galactosylceramide sulfotransferase: gal3st1a (108255842), gal3st1b (108277025).
3. New starting compound: 1-Alkyl-2-acylglycerol => Galactosyl-1-alkyl-2-acylglycerol. 1-Alkyl-2-acylglycerol + UDP-alpha-D-galactose <=> Galactosyl-1-alkyl-2-acylglycerol + UDP (R10804, EC 2.4.1.47). Catalysed by ceramide galactosyltransferase: ugt8.
4. Galactosyl-1-alkyl-2-acylglycerol => Seminolipid. 3'-Phosphoadenylyl sulfate + Galactosyl-1-alkyl-2-acylglycerol <=> Adenosine 3',5'-bisphosphate + Seminolipid (R10805, EC 2.8.2.11). Catalysed by galactosylceramide sulfotransferase: gal3st1a, gal3st1b.

## Further reactions
  1-(1-Alkenyl)-sn-glycero-3-phosphocholine => sn-Glycero-3-phosphocholine. 1-(1-Alkenyl)-sn-glycero-3-phosphocholine + H2O <=> Aldehyde + sn-Glycero-3-phosphocholine (R02745, EC 3.3.2.2). Catalysed by alkenylglycerophosphocholine hydrolase: tmem86b (108256452), tmem86a (108275336).
  sn-Glycero-3-phosphoethanolamine => 1-(1-Alkenyl)-sn-glycero-3-phosphoethanolamine. 1-(1-Alkenyl)-sn-glycero-3-phosphoethanolamine + H2O <=> Aldehyde + sn-Glycero-3-phosphoethanolamine (R03415, EC 3.3.2.2). Catalysed by alkenylglycerophosphocholine hydrolase: tmem86b, tmem86a.
  1-(1-Alkenyl)-sn-glycero-3-phosphoethanolamine => O-1-Alk-1-enyl-2-acyl-sn-glycero-3-phosphoethanolamine. Acyl-CoA + 1-(1-Alkenyl)-sn-glycero-3-phosphoethanolamine <=> CoA + O-1-Alk-1-enyl-2-acyl-sn-glycero-3-phosphoethanolamine (R04413, EC 2.3.1.121). Catalysed by lysophospholipid acyltransferase: lpcat4 (108261003).
  O-1-Alk-1-enyl-2-acyl-sn-glycero-3-phosphoethanolamine => 1-(1-Alkenyl)-sn-glycero-3-phosphoethanolamine. O-1-Alk-1-enyl-2-acyl-sn-glycero-3-phosphoethanolamine + H2O <=> 1-(1-Alkenyl)-sn-glycero-3-phosphoethanolamine + Carboxylate (R07379, EC 3.1.1.4). Catalysed by secretory phospholipase A2: 108255707, pla2g10 (108256767), 108258821, pla2g12b (108263034), pla2g12a (108263807), pla2g1b (108264938), pla2g3 (108277191), 108277361, proca1 (108278205); phospholipase B1, membrane-associated: 108257774, si:dkey-177p2.18 (108257913), plb1 (108269596), 108269896; cytosolic phospholipase A2: pla2g4ab (108257972), 108269587, 108270284, 108270285, pla2g4aa (108277761); calcium-independent phospholipase A2: pla2g6 (108259399); HRAS-like suppressor 3: 108269055.
  1-(1-Alkenyl)-sn-glycero-3-phosphoethanolamine => 1-(1-Alkenyl)-sn-glycerol. 1-(1-Alkenyl)-sn-glycero-3-phosphoethanolamine + H2O <=> 1-(1-Alkenyl)-sn-glycerol + Ethanolamine phosphate (R07380, EC 3.1.4.-). Catalysed by ectonucleotide pyrophosphatase/phosphodiesterase family member 6: enpp6 (108268624).
  1-(1-Alkenyl)-sn-glycero-3-phosphoethanolamine => 1-(1-Alkenyl)-sn-glycero-3-phosphate. 1-(1-Alkenyl)-sn-glycero-3-phosphoethanolamine + H2O <=> 1-(1-Alkenyl)-sn-glycero-3-phosphate + Ethanolamine (R07388, EC 3.1.4.39). Catalysed by ectonucleotide pyrophosphatase/phosphodiesterase family member 2: enpp2 (108270624), enpp2l (108274607); lysophospholipase D: gdpd3a (108256211), gdpd3b (108273646), gdpd1 (108277990).
  O-1-Alk-1-enyl-2-acyl-sn-glycero-3-phosphoethanolamine <=> 1-Alkenyl-2-acylglycerol. O-1-Alk-1-enyl-2-acyl-sn-glycero-3-phosphoethanolamine + CMP <=> 1-Alkenyl-2-acylglycerol + CDP-ethanolamine (R07384, EC 2.7.8.1). Catalysed by ethanolaminephosphotransferase: selenoi (108275849); choline/ethanolamine phosphotransferase: cept1b (100305100), cept1a (108265319).
  O-1-Alk-1-enyl-2-acyl-sn-glycero-3-phosphoethanolamine => 2-Acyl-1-(1-alkenyl)-sn-glycero-3-phosphate. O-1-Alk-1-enyl-2-acyl-sn-glycero-3-phosphoethanolamine + H2O <=> 2-Acyl-1-(1-alkenyl)-sn-glycero-3-phosphate + Ethanolamine (R07385, EC 3.1.4.4). Catalysed by phospholipase D1/2: pld1b (108256388), 108259766, 108259951, pld2 (108260096), si:ch211-168k14.2 (108266656), pld1a (108278083), 108279749; phospholipase D3/4: pld3 (108264303), 108269620.
  1-Alkyl-2-acetyl-sn-glycerol => 2-Acetyl-1-alkyl-sn-glycero-3-phosphocholine. CDP-choline + 1-Alkyl-2-acetyl-sn-glycerol <=> CMP + 2-Acetyl-1-alkyl-sn-glycero-3-phosphocholine (R04321, EC 2.7.8.2). Catalysed by diacylglycerol cholinephosphotransferase: chpt1 (108274771); choline/ethanolamine phosphotransferase: cept1b, cept1a.
  2-Acetyl-1-alkyl-sn-glycero-3-phosphocholine => 1-Organyl-2-lyso-sn-glycero-3-phosphocholine. 2-Acetyl-1-alkyl-sn-glycero-3-phosphocholine + H2O <=> 1-Organyl-2-lyso-sn-glycero-3-phosphocholine + Acetate (R04452, EC 3.1.1.47). Catalysed by platelet-activating factor acetylhydrolase: pla2g7 (108258039); platelet-activating factor acetylhydrolase IB subunit alpha: pafah1b1a (100528832), pafah1b1b (108279111); platelet-activating factor acetylhydrolase IB subunit beta/gamma: pafah1b2 (108259865), pafah1b3 (108266541).
  1-Organyl-2-lyso-sn-glycero-3-phosphocholine => 2-Acetyl-1-alkyl-sn-glycero-3-phosphocholine. Acetyl-CoA + 1-Organyl-2-lyso-sn-glycero-3-phosphocholine <=> CoA + 2-Acetyl-1-alkyl-sn-glycero-3-phosphocholine (R03437, EC 2.3.1.67). Catalysed by lysophosphatidylcholine acyltransferase / lyso-PAF acetyltransferase: lpcat2 (108259642), lpcat1 (108272334), 108272386; lysophospholipid acyltransferase: lpcat4.
  1-Organyl-2-lyso-sn-glycero-3-phosphocholine => 1-Radyl-2-acyl-sn-glycero-3-phosphocholine. Acyl-CoA + 1-Organyl-2-lyso-sn-glycero-3-phosphocholine <=> CoA + 1-Radyl-2-acyl-sn-glycero-3-phosphocholine (R03438, EC 2.3.1.23). Catalysed by lysophosphatidylcholine acyltransferase / lyso-PAF acetyltransferase: lpcat2, lpcat1, 108272386.
  1-Radyl-2-acyl-sn-glycero-3-phosphocholine => 1-Organyl-2-lyso-sn-glycero-3-phosphocholine. 1-Radyl-2-acyl-sn-glycero-3-phosphocholine + H2O <=> 1-Organyl-2-lyso-sn-glycero-3-phosphocholine + Carboxylate (R07387, EC 3.1.1.4). Catalysed by secretory phospholipase A2: 108255707, pla2g10, 108258821, pla2g12b, pla2g12a, pla2g1b, pla2g3, 108277361, proca1; phospholipase B1, membrane-associated: 108257774, si:dkey-177p2.18, plb1, 108269896; cytosolic phospholipase A2: pla2g4ab, 108269587, 108270284, 108270285, pla2g4aa; calcium-independent phospholipase A2: pla2g6; HRAS-like suppressor 3: 108269055.
  2-Acyl-1-alkyl-sn-glycero-3-phosphate => 1-Alkyl-2-acylglycerol. 2-Acyl-1-alkyl-sn-glycero-3-phosphate + H2O <=> 1-Alkyl-2-acylglycerol + Orthophosphate (R04162, EC 3.1.3.4). Catalysed by phospholipid phosphatase: ppap2d (108257126), plpp3 (108258058), plpp1b (108265984), 108268250, plpp1a (108277036), plpp2a (108280716).
  1-Alkyl-2-acylglycerol => 1-Alkyl-2-acylglycerophosphoethanolamine. CDP-ethanolamine + 1-Alkyl-2-acylglycerol <=> CMP + 1-Alkyl-2-acylglycerophosphoethanolamine (R06364, EC 2.7.8.1). Catalysed by ethanolaminephosphotransferase: selenoi; choline/ethanolamine phosphotransferase: cept1b, cept1a.
  1-Alkyl-2-acylglycerophosphoethanolamine => O-1-Alk-1-enyl-2-acyl-sn-glycero-3-phosphoethanolamine. 1-Alkyl-2-acylglycerophosphoethanolamine + 2 Ferrocytochrome b5 + Oxygen + 2 H+ <=> O-1-Alk-1-enyl-2-acyl-sn-glycero-3-phosphoethanolamine + 2 Ferricytochrome b5 + 2 H2O (R04571, EC 1.14.19.77). Catalysed by plasmanylethanolamine desaturase: peds1b (100528160), peds1a (108264382).
  1-Alkyl-2-acylglycerol => 1-Radyl-2-acyl-sn-glycero-3-phosphocholine. 1-Alkyl-2-acylglycerol + CDP-choline <=> 1-Radyl-2-acyl-sn-glycero-3-phosphocholine + CMP (R07389, EC 2.7.8.2). Catalysed by diacylglycerol cholinephosphotransferase: chpt1; choline/ethanolamine phosphotransferase: cept1b, cept1a.
  Acylglycerone phosphate => O-Alkylglycerone phosphate. Acylglycerone phosphate + Long-chain alcohol <=> O-Alkylglycerone phosphate + Long-chain acid anion (R04311, EC 2.5.1.26). Catalysed by alkyldihydroxyacetonephosphate synthase: agps (108266713).

## Modules complete in this genome
  Sulfoglycolipids biosynthesis, ceramide/1-alkyl-2-acylglycerol => sulfatide/seminolipid (M00067)
